Organism: Zea mays
Source: MapMan bin assignment (MapMan store resource 537)

Genes assigned to this bin (1):
- LOC100279886 (Protein NETWORKED 3A)

MapMan bin: Cytoskeleton organisation > microfilament network > actin-membrane compartment interaction > NET-type actin-membrane nexus protein families > actin-binding protein (NET3)
Identifier: 20.2.5.1.3
Parent bin: Cytoskeleton organisation > microfilament network > actin-membrane compartment interaction > NET-type actin-membrane nexus protein families
